Organism: Muribacter muris. Proteins placed by automatic annotation (unreviewed entries).

Sub-pathway: 5-aminolevulinate from L-glutamyl-tRNA(Glu)
Step 1 of 2: glutamyl-tRNA reductase (EC 1.2.1.70). Genes: hemA (RO21_04705, A0A0J5P8K6)
  (S)-4-amino-5-oxopentanoate + tRNA(Glu) + NADP(+) = L-glutamyl-tRNA(Glu) + NADPH + H(+) [RHEA:12344]
Step 2 of 2: glutamate-1-semialdehyde 2,1-aminomutase (EC 5.4.3.8). Genes: hemL (RO21_05435, A0A0J5P5E4)
  (S)-4-amino-5-oxopentanoate = 5-aminolevulinate [RHEA:14265]

Sub-pathway: coproporphyrinogen-III from 5-aminolevulinate
Step 1 of 4: porphobilinogen synthase (EC 4.2.1.24). Genes: RO21_00400 (A0A0J5PAD8)
  2 5-aminolevulinate = porphobilinogen + 2 H2O + H(+) [RHEA:24064]
Step 2 of 4: hydroxymethylbilane synthase (EC 2.5.1.61). Genes: hemC (RO21_03770, A0A0J5P6A9)
  4 porphobilinogen + H2O = hydroxymethylbilane + 4 NH4(+) [RHEA:13185]
Step 3 of 4: uroporphyrinogen-III synthase (EC 4.2.1.75). Genes: RO21_03775 (A0A0J5P8S4)
  hydroxymethylbilane = uroporphyrinogen III + H2O [RHEA:18965]
Step 4 of 4: uroporphyrinogen decarboxylase (EC 4.1.1.37). Genes: hemE (RO21_08565, A0A0J5S2J2)
  uroporphyrinogen III + 4 H(+) = coproporphyrinogen III + 4 CO2 [RHEA:19865]

Sub-pathway: protoporphyrinogen-IX from coproporphyrinogen-III (AdoMet route)
Step 1 of 1: coproporphyrinogen dehydrogenase (EC 1.3.98.3). Genes: RO21_05055 (A0A0J5P632)
  coproporphyrinogen III + 2 S-adenosyl-L-methionine = protoporphyrinogen IX + 2 5'-deoxyadenosine + 2 L-methionine + 2 CO2 [RHEA:15425]

Sub-pathway: protoporphyrin-IX from protoporphyrinogen-IX
Step 1 of 1: protoporphyrinogen IX dehydrogenase (quinone) (EC 1.3.5.3). Genes: hemG (RO21_02030, A0A0J5P9S8)
  protoporphyrinogen IX + 3 a quinone = protoporphyrin IX + 3 a quinol [RHEA:65032]
  protoporphyrinogen IX + 3 a ubiquinone = protoporphyrin IX + 3 a ubiquinol [RHEA:63936]
  protoporphyrinogen IX + 3 a menaquinone = protoporphyrin IX + 3 a menaquinol [RHEA:27409]

Pathway: protoporphyrin-IX biosynthesis (porphyrin-containing compound metabolism) in Muribacter muris.
